A KEGG organism pathway
Organism: Tunturiibacter empetritectus (Prokaryotes > Bacteria > Acidobacteriota > Tunturiibacter)
Projected from a reference pathway through KEGG orthologs, so not all of it need apply to this organism.
Only part of this genome's gene assignments is listed here.

Reactions
- L-Tyrosine => L-Tyrosyl-tRNA(Tyr). ATP + L-Tyrosine + tRNA(Tyr) <=> AMP + Diphosphate + L-Tyrosyl-tRNA(Tyr) (R02918, EC 6.1.1.1). Catalysed by tyrosyl-tRNA synthetase: tyrS (RBB75_06690).
- L-Alanine => L-Alanyl-tRNA. ATP + L-Alanine + tRNA(Ala) <=> AMP + Diphosphate + L-Alanyl-tRNA (R03038, EC 6.1.1.7). Catalysed by alanyl-tRNA synthetase: alaS (RBB75_04865).
- L-Asparagine => L-Asparaginyl-tRNA(Asn). ATP + L-Asparagine + tRNA(Asn) <=> AMP + Diphosphate + L-Asparaginyl-tRNA(Asn) (R03648, EC 6.1.1.22). Catalysed by asparaginyl-tRNA synthetase: asnS (RBB75_06735).
- L-Asparaginyl-tRNA(Asn) => L-Aspartyl-tRNA(Asn). L-Asparaginyl-tRNA(Asn) + L-Glutamate + Orthophosphate + ADP <=> L-Aspartyl-tRNA(Asn) + L-Glutamine + ATP + H2O (R04212, EC 6.3.5.6). Catalysed by aspartyl-tRNA(Asn)/glutamyl-tRNA(Gln) amidotransferase subunit A: RBB75_13400; aspartyl-tRNA(Asn)/glutamyl-tRNA(Gln) amidotransferase subunit B: gatB (RBB75_05615); aspartyl-tRNA(Asn)/glutamyl-tRNA(Gln) amidotransferase subunit C: gatC (RBB75_05100).
- L-Cysteine => L-Cysteinyl-tRNA(Cys). ATP + L-Cysteine + tRNA(Cys) <=> AMP + Diphosphate + L-Cysteinyl-tRNA(Cys) (R03650, EC 6.1.1.16). Catalysed by cysteinyl-tRNA synthetase: cysS (RBB75_10580).
- Glutaminyl-tRNA => L-Glutamyl-tRNA(Gln). Glutaminyl-tRNA + L-Glutamate + Orthophosphate + ADP <=> L-Glutamyl-tRNA(Gln) + L-Glutamine + ATP + H2O (R03905, EC 6.3.5.7). Catalysed by aspartyl-tRNA(Asn)/glutamyl-tRNA(Gln) amidotransferase subunit A: RBB75_13400; aspartyl-tRNA(Asn)/glutamyl-tRNA(Gln) amidotransferase subunit B: gatB; aspartyl-tRNA(Asn)/glutamyl-tRNA(Gln) amidotransferase subunit C: gatC.
- Glycine => Glycyl-tRNA(Gly). ATP + Glycine + tRNA(Gly) <=> AMP + Diphosphate + Glycyl-tRNA(Gly) (R03654, EC 6.1.1.14). Catalysed by glycyl-tRNA synthetase beta chain: glyS (RBB75_02965).
- L-Histidine => L-Histidyl-tRNA(His). ATP + L-Histidine + tRNA(His) <=> AMP + Diphosphate + L-Histidyl-tRNA(His) (R03655, EC 6.1.1.21). Catalysed by histidyl-tRNA synthetase: hisS (RBB75_10910).
- L-Isoleucine => L-Isoleucyl-tRNA(Ile). ATP + L-Isoleucine + tRNA(Ile) <=> AMP + Diphosphate + L-Isoleucyl-tRNA(Ile) (R03656, EC 6.1.1.5). Catalysed by isoleucyl-tRNA synthetase: ileS (RBB75_18220).
- L-Leucine => L-Leucyl-tRNA. ATP + L-Leucine + tRNA(Leu) <=> AMP + Diphosphate + L-Leucyl-tRNA (R03657, EC 6.1.1.4). Catalysed by leucyl-tRNA synthetase: leuS (RBB75_12100).
- L-Methionine => L-Methionyl-tRNA. ATP + L-Methionine + tRNA(Met) <=> AMP + Diphosphate + L-Methionyl-tRNA (R03659, EC 6.1.1.10). Catalysed by methionyl-tRNA synthetase: metG (RBB75_02755).
- L-Methionyl-tRNA + 10-Formyltetrahydrofolate <=> Tetrahydrofolate + N-Formylmethionyl-tRNA (R03940, EC 2.1.2.9). Catalysed by methionyl-tRNA formyltransferase: fmt (RBB75_02320).
- L-Phenylalanine => L-Phenylalanyl-tRNA(Phe). ATP + L-Phenylalanine + tRNA(Phe) <=> AMP + Diphosphate + L-Phenylalanyl-tRNA(Phe) (R03660, EC 6.1.1.20). Catalysed by phenylalanyl-tRNA synthetase alpha chain: pheS (RBB75_09885).
- L-Serine => L-Seryl-tRNA(Ser). ATP + L-Serine + tRNA(Ser) <=> AMP + Diphosphate + L-Seryl-tRNA(Ser) (R03662, EC 6.1.1.11). Catalysed by seryl-tRNA synthetase: serS (RBB75_16165).
- L-Threonine => L-Threonyl-tRNA(Thr). ATP + L-Threonine + tRNA(Thr) <=> AMP + Diphosphate + L-Threonyl-tRNA(Thr) (R03663, EC 6.1.1.3). Catalysed by threonyl-tRNA synthetase: thrS (RBB75_07680).
- L-Tryptophan => L-Tryptophanyl-tRNA(Trp). ATP + L-Tryptophan + tRNA(Trp) <=> AMP + Diphosphate + L-Tryptophanyl-tRNA(Trp) (R03664, EC 6.1.1.2). Catalysed by tryptophanyl-tRNA synthetase: trpS (RBB75_10705).
- L-Valine => L-Valyl-tRNA(Val). ATP + L-Valine + tRNA(Val) <=> AMP + Diphosphate + L-Valyl-tRNA(Val) (R03665, EC 6.1.1.9). Catalysed by valyl-tRNA synthetase: RBB75_10435.
- L-Aspartate => L-Aspartyl-tRNA(Asp). tRNA(Asp) + L-Aspartate + ATP <=> L-Aspartyl-tRNA(Asp) + Diphosphate + AMP (R05577, EC 6.1.1.12). Catalysed by aspartyl-tRNA synthetase: aspS (RBB75_10920).
- L-Glutamate => L-Glutamyl-tRNA(Glu). tRNA(Glu) + L-Glutamate + ATP <=> L-Glutamyl-tRNA(Glu) + Diphosphate + AMP (R05578, EC 6.1.1.17). Catalysed by glutamyl-tRNA synthetase: gltX (RBB75_16505).
- L-Serine => L-Seryl-tRNA(Sec). ATP + L-Serine + tRNA(Sec) <=> AMP + Diphosphate + L-Seryl-tRNA(Sec) (R08218, EC 6.1.1.11). Catalysed by seryl-tRNA synthetase: serS.

Other genes on the map
- RBB75_01175: tRNA-Asn [K14220]
- RBB75_18370: tRNA-Glu [K14224]

This pathway is Aminoacyl-tRNA biosynthesis - Tunturiibacter empetritectus.
KEGG pathway temp00970
Class: Genetic Information Processing > Translation
